Pentose phosphate pathway in Peptoniphilus urinimassiliensis Marseille P3195
Subsystem of EMBL GEMs Peptoniphilus urinimassiliensis Marseille P3195, a genome-scale metabolic model of Peptoniphilus urinimassiliensis Marseille P3195. It holds 8 reactions and 7 genes.
The model file names no subsystems; reactions are grouped by the subsystem or pathway that their identifiers have in BiGG, VMH, KEGG or MetaCyc, so a group may be only a fragment of its pathway.

1. Ribose-5-phosphate isomerase, EC 5.3.1.6
   Alpha-D-Ribose 5-phosphate <=> D-Ribulose 5-phosphate  (cytosol)
   Genes: WP_077075695.1

2. Ribulose 5-phosphate 3-epimerase, EC 5.1.3.1
   D-Ribulose 5-phosphate <=> D-Xylulose 5-phosphate  (cytosol)
   Genes: WP_077075221.1

3. Transketolase, EC 2.2.1.1
   Alpha-D-Ribose 5-phosphate + D-Xylulose 5-phosphate <=> Glyceraldehyde 3-phosphate + Sedoheptulose 7-phosphate  (cytosol)
   Genes: WP_077074207.1

4. Transaldolase, EC 2.2.1.2
   Glyceraldehyde 3-phosphate + Sedoheptulose 7-phosphate <=> D-Erythrose 4-phosphate + D-Fructose 6-phosphate  (cytosol)
   Genes: WP_077075161.1

5. Sedoheptulose 1,7-bisphosphate D-glyceraldehyde-3-phosphate-lyase, EC 4.1.2.13
   Sedoheptulose 1,7-bisphosphate <=> Dihydroxyacetone phosphate + D-Erythrose 4-phosphate  (cytosol)
   Genes: WP_077075160.1

6. Transketolase, EC 2.2.1.1
   D-Erythrose 4-phosphate + D-Xylulose 5-phosphate <=> D-Fructose 6-phosphate + Glyceraldehyde 3-phosphate  (cytosol)
   Genes: WP_077074207.1

7. Phosphofructokinase (s7p), EC 2.7.1.11
   ATP + Sedoheptulose 7-phosphate => ADP + H+ + Sedoheptulose 1,7-bisphosphate  (cytosol)
   Genes: WP_077074852.1

8. Sedoheptulose-bisphosphatase, EC 3.1.3.37
   H2O + Sedoheptulose 1,7-bisphosphate => Phosphate + Sedoheptulose 7-phosphate  (cytosol)
   Genes: WP_077075162.1

Genes: WP_077075160.1, WP_077074852.1, WP_077075221.1, WP_077075695.1, WP_077075162.1, WP_077075161.1, WP_077074207.1